One subsystem of EMBL GEMs Janibacter limosus NBRC 16128, a genome-scale metabolic model of Janibacter limosus NBRC 16128: 12 reactions and 14 genes.
The model file names no subsystems; reactions are grouped by the subsystem or pathway that their identifiers have in BiGG, VMH, KEGG or MetaCyc, so a group may be only a fragment of its pathway.

- Cys-Gly + H2O -> L-Cysteine + Glycine in the cytosol. Alanyl aminopeptidase (cys-gly) (EC 3.4.13.18), encoded by WP_068262583.1 or WP_068264095.1 or WP_068266657.1.
- O-Acetyl-L-serine + Reduced thioredoxin + Thiosulfate <-> Acetate + L-Cysteine + H+ + Sulfite + Oxidized thioredoxin in the cytosol. Cysteine synthase  Thiosulfate (EC 2.5.1.47, 2.5.1.49, 4.2.99.8), encoded by WP_068261622.1.
- L-Cysteine -> L-Alanine + Sulfur in the cytosol. Cysteine desulfurase, encoded by WP_068262583.1.
- ATP + GTP + H2O + Sulfate -> Adenosine 5'-phosphosulfate + GDP + Phosphate + Diphosphate in the cytosol. Sulfate adenyltransferase (EC 2.7.7.4), encoded by WP_068260659.1 or (WP_068259776.1 and WP_068259779.1).
- Adenosine 5'-phosphosulfate + ATP -> ADP + H+ + 3'-Phosphoadenylyl sulfate in the cytosol. Adenylyl-sulfate kinase (EC 2.7.1.25), encoded by WP_068259785.1 or WP_084349160.1 or (WP_068259776.1 and WP_068259779.1).
- 3'-Phosphoadenylyl sulfate + Reduced thioredoxin -> 2 H+ + Adenosine 3',5'-bisphosphate + Sulfite + Oxidized thioredoxin in the cytosol. Phosphoadenylyl-sulfate reductase (thioredoxin) (EC 1.8.4.8), encoded by WP_068258283.1 or WP_084349106.1.
- H2O + Adenosine 3',5'-bisphosphate -> AMP + Phosphate in the cytosol. 3',5'-bisphosphate nucleotidase (EC 3.1.3.7), encoded by WP_084349147.1.
- Acetyl-CoA + L-Serine <-> O-Acetyl-L-serine + CoA in the cytosol. Serine O-acetyltransferase (EC 2.3.1.30), encoded by WP_068261625.1.
- O-Acetyl-L-serine + Hydrogen sulfide -> Acetate + L-Cysteine + H+ in the cytosol. Cysteine synthase (EC 2.5.1.65), encoded by WP_068261622.1 or WP_068261973.1.
- O-Acetyl-L-serine + Hydrogen sulfide -> Acetate + L-Cysteine in the cytosol. Cysteine synthase (EC 2.5.1.47, 2.5.1.65), encoded by WP_068261622.1.
- O-Acetyl-L-serine + Thiosulfate -> Acetate + S-Sulfo-L-cysteine in the cytosol. O-acetyl-L-serine sulfhydrylase (EC 2.5.1.47), encoded by WP_068261622.1.
- 2 Reduced glutathione + S-Sulfo-L-cysteine -> L-Cysteine + Oxidized glutathione + H+ + Sulfite in the cytosol. S-sulfo-L-cysteine sulfite lyase, no gene assigned.

Genes: WP_068259785.1, WP_084349160.1, WP_068259776.1, WP_068259779.1, WP_068261622.1, WP_068262583.1, WP_068264095.1, WP_068266657.1, WP_084349147.1, WP_068261973.1, WP_068258283.1, WP_084349106.1, WP_068260659.1, WP_068261625.1

Subsystem: Cysteine Metabolism